A KEGG organism pathway
Organism: Longicatena caecimuris (Prokaryotes > Bacteria > other Bacillota > Longicatena)
Projected from a reference pathway through KEGG orthologs, so not all of it need apply to this organism.

## Interactions and regulation (reference wiring, genes placed by orthology)
Key: -> activation, -| inhibition, => induced expression, =| repressed expression, --- binding, -+- dissociation, ..> indirect effect, -/- lost interaction, ... state change.
L3BBH23_08130 [MMAB]/L3BBH23_15430 [MMAB] -> Cob(II)alamin (binding/association)

## Genes
L3BBH23_08130: ATP:cob [K00798; EC 2.5.1.17]
L3BBH23_15430: ATP-binding protein [K00798; EC 2.5.1.17]
metH (L3BBH23_22990): 5-methyltetrahydrofolate--homocysteine methyltransferase [K00548; EC 2.1.1.13]

The pathway described above: Cobalamin transport and metabolism - Longicatena caecimuris
KEGG pathway lcg04980
Class: Organismal Systems > Digestive system
